Pathway: Nucleotide excision repair - Frondihabitans sp. PAMC 28766
KEGG pathway frp03420
Organism: Frondihabitans sp. PAMC 28766 (Prokaryotes > Bacteria > Actinomycetota > Frondihabitans)
Genes are placed on KEGG's reference pathway by orthology. The organism may not use every step.
Class: Genetic Information Processing > Replication and repair

Genes
  AX769_08650: transcription-repair coupling factor [K03723; EC 5.6.2.4]
  AX769_03450: excinuclease ABC subunit A [K03701]
  AX769_12800: ABC-ATPase UvrA [K03701]
  AX769_12810: excinuclease ABC subunit B [K03702]
  AX769_12795: excinuclease ABC subunit C [K03703]
  AX769_06350: ATP-dependent DNA helicase PcrA [K03657; EC 5.6.2.4]
  AX769_09190: ATP-dependent DNA helicase [K03657; EC 5.6.2.4]
  AX769_09205: ATP-dependent DNA helicase [K03657; EC 5.6.2.4]
  AX769_12835: DNA polymerase I [K02335; EC 2.7.7.7]
  AX769_07075: helicase [K10843; EC 5.6.2.4]
